Pathway: Arginine biosynthesis - Rhynchophorus ferrugineus (red palm weevil)
KEGG pathway rfg00220
Organism: Rhynchophorus ferrugineus (red palm weevil) (Eukaryotes > Animals > Insects > Coleoptera)
Derived from the reference map by orthology, which does not show that the pathway is active here.
Class: Metabolism > Amino acid metabolism

[Ornithine-ammonia cycle (module M00978, partly present)]
1. Ammonia => L-Glutamine. ATP + L-Glutamate + Ammonia <=> ADP + Orthophosphate + L-Glutamine (R00253, EC 6.3.1.2). Catalysed by glutamine synthetase: 143196685, Gs2 (143198960).
2. L-Glutamine => Carbamoyl phosphate. 2 ATP + L-Glutamine + HCO3- + H2O <=> 2 ADP + Orthophosphate + L-Glutamate + Carbamoyl phosphate (R00575, EC 6.3.5.5). Catalysed by carbamoyl-phosphate synthase / aspartate carbamoyltransferase / dihydroorotase: rudimentary (143199788).
3. Carbamoyl phosphate => L-Citrulline. Reaction R01398. No gene is listed for this step.
4. L-Citrulline => N-(L-Arginino)succinate. ATP + L-Citrulline + L-Aspartate <=> AMP + Diphosphate + N-(L-Arginino)succinate (R01954, EC 6.3.4.5). Catalysed by argininosuccinate synthase: Ass (143206723).
5. N-(L-Arginino)succinate => L-Arginine. N-(L-Arginino)succinate <=> Fumarate + L-Arginine (R01086, EC 4.3.2.1). Catalysed by argininosuccinate lyase: Argl (143199571).
6. L-Arginine => CO2 + Ammonia. Reaction R13308. No gene is listed for this step.

[Further reactions]
  N-Acetylornithine => L-Ornithine. N-Acetylornithine + H2O <=> Acetate + L-Ornithine (R00669, EC 3.5.1.14). Catalysed by aminoacylase: 143199533.
  L-Arginine => L-Ornithine + Urea. L-Arginine + H2O <=> L-Ornithine + Urea (R00551, EC 3.5.3.1). Catalysed by arginase: arg (143202008).
  L-Glutamate <=> Ammonia. L-Glutamate + NAD+ + H2O <=> 2-Oxoglutarate + Ammonia + NADH + H+ (R00243, EC 1.4.1.3). Catalysed by glutamate dehydrogenase (NAD(P)+): Gdh (143195528), 143195529.
  L-Glutamate <=> Ammonia. L-Glutamate + NADP+ + H2O <=> 2-Oxoglutarate + Ammonia + NADPH + H+ (R00248, EC 1.4.1.3). Catalysed by glutamate dehydrogenase (NAD(P)+): Gdh, 143195529.
  L-Arginine <=> L-Citrulline. 2 L-Arginine + 4 Oxygen + 3 NADPH + 3 H+ <=> 2 Nitric oxide + 2 L-Citrulline + 3 NADP+ + 4 H2O (R00557, EC 1.14.13.39). Catalysed by nitric-oxide synthase, brain: Nos (143191849).
  L-Glutamine => Ammonia. L-Glutamine + H2O <=> L-Glutamate + Ammonia (R00256, EC 3.5.1.2, 6.3.5.5). Catalysed by glutaminase: GLS (143197316); carbamoyl-phosphate synthase / aspartate carbamoyltransferase / dihydroorotase: rudimentary.
  2-Oxoglutarate => L-Glutamate. L-Aspartate + 2-Oxoglutarate <=> Oxaloacetate + L-Glutamate (R00355, EC 2.6.1.1). Catalysed by aspartate aminotransferase, cytoplasmic: Got1 (143193073), 143193875; aspartate aminotransferase, mitochondrial: Got2 (143192457), 143192879.
